A KEGG organism pathway
Organism: Phocoena sinus (vaquita) (Eukaryotes > Animals > Mammals > Artiodactyla)
Derived from the reference map by orthology, which does not show that the pathway is active here.

## Interactions and regulation (reference wiring, genes placed by orthology)
- Key: -> activation, -| inhibition, => induced expression, =| repressed expression, --- binding, -+- dissociation, ..> indirect effect, -/- lost interaction, ... state change.
- EGF -> EGFR; the complex of ERBB2 + EGFR; the complex of EGFR + ERBB3
- the complex of ERBB2 + EGFR -> JAK1/JAK2; SRC; GAB1; PLCG1/PLCG2; SHC1 group (SHC1, SHC2, SHC3, SHC4)
- SRC -> STAT3 (phosphorylation)
- JAK1/JAK2 -> STAT3 (phosphorylation)
- STAT3 --- STAT3
- GAB1 -> PIK3CD group (PIK3CD, PIK3CB, PIK3CA, PIK3R1, PIK3R2, 116742613 [PIK3R1_2_3])
- PIK3CD group -> Phosphatidylinositol-3,4,5-trisphosphate
- Phosphatidylinositol-3,4,5-trisphosphate -> AKT2/AKT1/AKT3
- AKT2/AKT1/AKT3 -> MTOR (phosphorylation)
- AKT2/AKT1/AKT3 -| BAD; GSK3B; FOXO3 (phosphorylation)
- FOXO3 => BCL2L11
- MTOR -> RPS6KB1 (phosphorylation)
- MTOR -| EIF4EBP1 (phosphorylation)
- RPS6KB1 -> RPS6 group (RPS6, 116741887 [RP-S6e], 116755897 [RP-S6e], 116758256 [RP-S6e], 116763320 [RP-S6e])
- EIF4EBP1 -| EIF4E1B group (EIF4E1B, EIF4E, EIF4E2, 116743168 [EIF4E])
- SHC1 group -> GRB2
- GRB2 -> SOS2/SOS1
- SOS2/SOS1 -> HRAS group (HRAS, KRAS, NRAS, 116751649 [HRAS])
- HRAS group -> BRAF/RAF1/ARAF
- BRAF/RAF1/ARAF -> MAP2K1/MAP2K2 (phosphorylation)
- MAP2K1/MAP2K2 -> MAPK1/MAPK3 (phosphorylation)
- MAPK1/MAPK3 -| BCL2L11 (phosphorylation)
- BCL2L11 -> BAX
- BCL2L11 -| BCL2L1; BCL2
- BCL2L1 -| BAX
- BCL2 -| BAX
- PLCG1/PLCG2 -> Diacylglycerol
- Diacylglycerol -> PRKCA/PRKCB/PRKCG
- PRKCA/PRKCB/PRKCG -> BRAF/RAF1/ARAF (indirect effect)
- EGFR -> JAK1/JAK2; SRC; GAB1; PLCG1/PLCG2; SHC1 group
- the complex of EGFR + ERBB3 -> JAK1/JAK2; SRC; GAB1; PLCG1/PLCG2; SHC1 group
- TGFA -> EGFR; the complex of ERBB2 + EGFR; the complex of EGFR + ERBB3
- Gefitinib (JP19/USAN/INN) -| EGFR (missing interaction)
- Erlotinib (INN) -| EGFR (missing interaction)
- NRG1/NRG2 -> the complex of EGFR + ERBB3; the complex of ERBB3 + ERBB2
- the complex of ERBB3 + ERBB2 -> JAK1/JAK2; SRC; GAB1; PLCG1/PLCG2; SHC1 group
- PTEN -| Phosphatidylinositol-3,4,5-trisphosphate (missing interaction)
- HGF -> the complex of MET + ERBB3; MET
- MET -> ERBB3 (phosphorylation)
- MET -> JAK1/JAK2; SRC; GAB1; PLCG1/PLCG2; SHC1 group
- the complex of MET + ERBB3 -> JAK1/JAK2; SRC; GAB1; PLCG1/PLCG2; SHC1 group
- IGF1 -> IGF1R
- IGF1R -> JAK1/JAK2; SRC; GAB1; PLCG1/PLCG2; SHC1 group
- VEGFA -> KDR
- KDR -> JAK1/JAK2; SRC; GAB1; PLCG1/PLCG2; SHC1 group
- PDGFA group (PDGFA, PDGFB, PDGFC, PDGFD) -> PDGFRA/PDGFRB
- PDGFRA/PDGFRB -> JAK1/JAK2; SRC; GAB1; PLCG1/PLCG2; SHC1 group
- NF1 -| HRAS group (missing interaction)
- FGF2/116758288 [FGF2] -> FGFR2/FGFR3
- FGFR2/FGFR3 -> JAK1/JAK2; SRC; GAB1; PLCG1/PLCG2; SHC1 group
- GAS6 -> AXL
- AXL -> JAK1/JAK2; SRC; GAB1; PLCG1/PLCG2; SHC1 group
- IL6 -> IL6R
- IL6R -> JAK1/JAK2; SRC; GAB1; PLCG1/PLCG2; SHC1 group

## Genes
- PIK3CD (116751286): phosphatidylinositol 4,5-bisphosphate 3-kinase catalytic subunit delta isoform isoform X1 [K00922; EC 2.7.1.153]
- PIK3CB (116752953): phosphatidylinositol 4,5-bisphosphate 3-kinase catalytic subunit beta isoform isoform X1 [K00922; EC 2.7.1.153]
- PIK3CA (116752990): phosphatidylinositol 4,5-bisphosphate 3-kinase catalytic subunit alpha isoform [K00922; EC 2.7.1.153]
- PTEN (116741761): phosphatidylinositol 3,4,5-trisphosphate 3-phosphatase and dual-specificity protein phosphatase PTEN [K01110; EC 3.1.3.16, 3.1.3.48, 3.1.3.67]
- PLCG1 (116740089): 1-phosphatidylinositol 4,5-bisphosphate phosphodiesterase gamma-1 isoform X1 [K01116; EC 3.1.4.11]
- BAD (116758242): bcl2-associated agonist of cell death [K02158]
- BAX (116744670): apoptosis regulator BAX isoform X1 [K02159]
- BCL2 (116738931): apoptosis regulator Bcl-2 isoform X1 [K02161]
- 116742613: phosphoinositide-3-kinase regulatory subunit alpha/beta/delta [K02649]
- PIK3R1 (116750604): phosphatidylinositol 3-kinase regulatory subunit alpha isoform X1 [K02649]
- PIK3R2 (116751944): phosphatidylinositol 3-kinase regulatory subunit beta [K02649]
- PRKCA (116745476): protein kinase C alpha type [K02677; EC 2.7.11.13]
- 116751649: uncharacterized protein LOC116751649 [K02833]
- HRAS (116757893): GTPase HRas isoform X1 [K02833]
- 116741887: LOW QUALITY PROTEIN: 40S ribosomal protein S6-like [K02991]
- RPS6 (116755272): 40S ribosomal protein S6 isoform X1 [K02991]
- 116755897: 40S ribosomal protein S6-like [K02991]
- 116758256: 40S ribosomal protein S6-like [K02991]
- 116763320: 40S ribosomal protein S6-like [K02991]
- GSK3B (116752844): glycogen synthase kinase-3 beta isoform X1 [K03083; EC 2.7.11.26]
- SOS2 (116747062): son of sevenless homolog 2 [K03099]
- SOS1 (116764289): son of sevenless homolog 1 isoform X1 [K03099]
- 116743168: eukaryotic translation initiation factor 4E-like [K03259]
- EIF4E1B (116750994): eukaryotic translation initiation factor 4E type 1B [K03259]
- EIF4E (116754404): eukaryotic translation initiation factor 4E [K03259]
- EIF4E2 (116756589): eukaryotic translation initiation factor 4E type 2 isoform X1 [K03259]
- EGF (116754608): pro-epidermal growth factor isoform X1 [K04357]
- PDGFA (116740378): platelet-derived growth factor subunit A isoform X1 [K04359]
- EGFR (116759758): epidermal growth factor receptor isoform X1 [K04361; EC 2.7.10.1]
- PDGFRA (116754045): platelet-derived growth factor receptor alpha isoform X1 [K04363; EC 2.7.10.1]
- GRB2 (116746378): growth factor receptor-bound protein 2 [K04364]
- BRAF (116759212): serine/threonine-protein kinase B-raf isoform X1 [K04365; EC 2.7.11.1]
- RAF1 (116761625): RAF proto-oncogene serine/threonine-protein kinase isoform X1 [K04366; EC 2.7.11.1]
- MAP2K1 (116747589): LOW QUALITY PROTEIN: dual specificity mitogen-activated protein kinase kinase 1 [K04368; EC 2.7.12.2]
- MAP2K2 (116751189): dual specificity mitogen-activated protein kinase kinase 2 [K04369; EC 2.7.12.2]
- MAPK1 (116738910): mitogen-activated protein kinase 1 [K04371; EC 2.7.11.24]
- MAPK3 (116740620): mitogen-activated protein kinase 3 isoform X1 [K04371; EC 2.7.11.24]
- JAK2 (116755422): tyrosine-protein kinase JAK2 isoform X1 [K04447; EC 2.7.10.2]
- AKT2 (116743673): RAC-beta serine/threonine-protein kinase [K04456; EC 2.7.11.1]
- AKT1 (116748950): RAC-alpha serine/threonine-protein kinase isoform X1 [K04456; EC 2.7.11.1]
- AKT3 (116759669): RAC-gamma serine/threonine-protein kinase isoform X1 [K04456; EC 2.7.11.1]
- BCL2L1 (116739841): bcl-2-like protein 1 isoform X1 [K04570]
- RPS6KB1 (116745009): ribosomal protein S6 kinase beta-1 isoform X1 [K04688; EC 2.7.11.1]
- STAT3 (116745657): signal transducer and activator of transcription 3 isoform X1 [K04692]
- IL6R (116748787): interleukin-6 receptor subunit alpha [K05055]
- ERBB2 (116745518): receptor tyrosine-protein kinase erbB-2 [K05083; EC 2.7.10.1]
- ERBB3 (116761086): receptor tyrosine-protein kinase erbB-3 [K05084; EC 2.7.10.1]
- IGF1R (116748753): insulin-like growth factor 1 receptor isoform X1 [K05087; EC 2.7.10.1]
- PDGFRB (116751332): platelet-derived growth factor receptor beta isoform X1 [K05089; EC 2.7.10.1]
- FGFR2 (116741579): fibroblast growth factor receptor 2 isoform X1 [K05093; EC 2.7.10.1]
- FGFR3 (116754486): fibroblast growth factor receptor 3 isoform X1 [K05094; EC 2.7.10.1]
- KDR (116754436): vascular endothelial growth factor receptor 2 isoform X1 [K05098; EC 2.7.10.1]
- MET (116759279): hepatocyte growth factor receptor isoform X1 [K05099; EC 2.7.10.1]
- AXL (116743545): tyrosine-protein kinase receptor UFO isoform X1 [K05115; EC 2.7.10.1]
- IL6 (116759822): interleukin-6 isoform X1 [K05405]
- VEGFA (116762165): vascular endothelial growth factor A [K05448]
- PDGFC (116754109): platelet-derived growth factor C isoform X1 [K05450]
- PDGFD (116758674): platelet-derived growth factor D isoform X1 [K05450]
- NRG1 (116746724): neuregulin 1 [K05455]
- NRG2 (116751395): neuregulin 2 [K05456]
- IGF1 (116760902): LOW QUALITY PROTEIN: insulin-like growth factor I [K05459]
- HGF (116759711): hepatocyte growth factor isoform X1 [K05460]
- GAS6 (116743336): growth arrest-specific 6 [K05464]
- SRC (116740153): proto-oncogene tyrosine-protein kinase Src [K05704; EC 2.7.10.2]
- PLCG2 (116744707): LOW QUALITY PROTEIN: 1-phosphatidylinositol 4,5-bisphosphate phosphodiesterase gamma-2 [K05859; EC 3.1.4.11]
- SHC1 (116740554): SHC-transforming protein 1 isoform X1 [K06279]
- MTOR (116751184): serine/threonine-protein kinase mTOR isoform X1 [K07203; EC 2.7.11.1]
- EIF4EBP1 (116746768): eukaryotic translation initiation factor 4E-binding protein 1 [K07205]
- KRAS (116760326): GTPase KRas isoform X1 [K07827]
- NRAS (116739088): GTPase NRas [K07828]
- NF1 (116745938): neurofibromin isoform X1 [K08052]
- TGFA (116764662): protransforming growth factor alpha isoform X1 [K08774]
- ARAF (116747370): serine/threonine-protein kinase A-Raf isoform X1 [K08845; EC 2.7.11.1]
- FOXO3 (116763183): forkhead box protein O3 [K09408]
- GAB1 (116754412): GRB2-associated-binding protein 1 [K09593]
- JAK1 (116756336): tyrosine-protein kinase JAK1 isoform X1 [K11217; EC 2.7.10.2]
- BCL2L11 (116764419): bcl-2-like protein 11 isoform X1 [K16341]
- PDGFB (116761017): platelet-derived growth factor subunit B isoform X1 [K17386]
- SHC2 (116751918): SHC-transforming protein 2 isoform X1 [K17447]
- SHC3 (116755660): SHC-transforming protein 3 [K17448]
- SHC4 (116749591): SHC-transforming protein 4 isoform X1 [K17449]
- FGF2 (116753904): LOW QUALITY PROTEIN: fibroblast growth factor 2 [K18497]
- 116758288: fibroblast growth factor 2 [K18497]
- PRKCB (116739537): protein kinase C beta type isoform X1 [K19662; EC 2.7.11.13]
- PRKCG (116743766): protein kinase C gamma type [K19663; EC 2.7.11.13]

Name of this pathway: EGFR tyrosine kinase inhibitor resistance - Phocoena sinus (vaquita)
KEGG pathway psiu01521
Class: Human Diseases > Drug resistance: antineoplastic
